Purine catabolism in Actinomyces graevenitzii C83
Subsystem of AGORA2 Actinomyces graevenitzii C83, a genome-scale metabolic model of Actinomyces graevenitzii C83, version 2.01. It holds 5 reactions and 6 genes.

1. 5aizc decarboxylase (5AIZCDC), EC 4.1.1.21
   5-amino-1-(5-phospho-D-ribosyl)imidazole-4-carboxylate + H+ => 5-amino-1-(5-phospho-D-ribosyl)imidazole + CO2  (cytosol)
   Genes: (g.26676.CDS.325 and g.26676.CDS.471) or g.26676.CDS.325 or g.26676.CDS.471

2. Adenosine Deaminase (ADA), EC 3.5.4.4
   Adenosine + H2O + H+ => Inosine + Ammonium  (cytosol)
   Genes: g.26676.CDS.1702

3. adenosine hydrolase (ADNUC), EC 3.2.2.8
   Adenosine + H2O => Adenine + D-ribose  (cytosol)
   Genes: g.26676.CDS.1340

4. Guanine Deaminase (GUAD), EC 3.5.4.3
   Guanine + H2O + H+ => Ammonium + Xanthine  (cytosol)
   Genes: g.26676.CDS.1702

5. Xanthine phosphoribosyltransferase, reversible (XPPTr), EC 2.4.2.22, 2.4.2.8
   Diphosphate + Xanthosine 5-phosphate <=> 5-Phospho-alpha-D-ribose 1-diphosphate + Xanthine  (cytosol)
   Genes: g.26676.CDS.1076 or g.26676.CDS.106

Genes: g.26676.CDS.325, g.26676.CDS.471, g.26676.CDS.1702, g.26676.CDS.1340, g.26676.CDS.1076, g.26676.CDS.106